Pathway: Vitamin B6 metabolism - Leifsonia sp. PS1209
KEGG pathway leif00750
Organism: Leifsonia sp. PS1209 (Prokaryotes > Bacteria > Actinomycetota > Leifsonia)
Projected from a reference pathway through KEGG orthologs, so not all of it need apply to this organism.
Only part of this genome's gene assignments is listed here.
Class: Metabolism > Metabolism of cofactors and vitamins

[Reactions]
  2-Oxo-3-hydroxy-4-phosphobutanoate <=> O-Phospho-4-hydroxy-L-threonine. O-Phospho-4-hydroxy-L-threonine + 2-Oxoglutarate <=> 2-Oxo-3-hydroxy-4-phosphobutanoate + L-Glutamate (R05085, EC 2.6.1.52). Catalysed by phosphoserine aminotransferase: HF024_13550.
  D-Ribose 5-phosphate + D-Glyceraldehyde 3-phosphate + L-Glutamine => Pyridoxal phosphate. D-Ribose 5-phosphate + D-Glyceraldehyde 3-phosphate + L-Glutamine <=> Pyridoxal phosphate + L-Glutamate + 3 H2O + Orthophosphate (R10089, EC 4.3.3.6). Catalysed by pyridoxal 5'-phosphate synthase pdxS subunit: pdxS (HF024_10940); pyridoxal 5'-phosphate synthase pdxT subunit: pdxT (HF024_10935).
  O-Phospho-4-hydroxy-L-threonine => 4-Hydroxy-L-threonine. O-Phospho-4-hydroxy-L-threonine + H2O <=> 4-Hydroxy-L-threonine + Orthophosphate (R05086, EC 4.2.3.1). Catalysed by threonine synthase: HF024_06545.
  Pyridoxal => Pyridoxal phosphate. ATP + Pyridoxal <=> ADP + Pyridoxal phosphate (R00174, EC 2.7.1.35). Catalysed by pyridoxine kinase: pdxY (HF024_10950).
  Pyridoxine => Pyridoxine phosphate. ATP + Pyridoxine <=> ADP + Pyridoxine phosphate (R01909, EC 2.7.1.35). Catalysed by pyridoxine kinase: pdxY.
  Pyridoxamine => Pyridoxamine phosphate. ATP + Pyridoxamine <=> ADP + Pyridoxamine phosphate (R02493, EC 2.7.1.35). Catalysed by pyridoxine kinase: pdxY.

[Modules complete in this genome]
  Pyridoxal phosphate biosynthesis, R5P + glyceraldehyde-3P + glutamine => pyridoxal-P (M00916)
